Pathway: Inositol phosphate metabolism - Candidatus Midichloria mitochondrii
KEGG pathway mmn00562
Organism: Candidatus Midichloria mitochondrii (Prokaryotes > Bacteria > Alphaproteobacteria > Midichloria)
Derived from the reference map by orthology, which does not show that the pathway is active here.
Class: Metabolism > Carbohydrate metabolism

Reactions
* 1D-myo-Inositol 3-phosphate => myo-Inositol. 1D-myo-Inositol 3-phosphate + H2O <=> myo-Inositol + Orthophosphate (R01187, EC 3.1.3.25). Catalysed by myo-inositol-1(or 4)-monophosphatase: suhB (midi_01023).
* Inositol 1-phosphate => myo-Inositol. Inositol 1-phosphate + H2O <=> myo-Inositol + Orthophosphate (R01185, EC 3.1.3.25). Catalysed by myo-inositol-1(or 4)-monophosphatase: suhB.
* Glycerone phosphate => D-Glyceraldehyde 3-phosphate. D-Glyceraldehyde 3-phosphate <=> Glycerone phosphate (R01015, EC 5.3.1.1). Catalysed by triosephosphate isomerase (TIM): tpiA (midi_00286).
* myo-Inositol 4-phosphate => myo-Inositol. myo-Inositol 4-phosphate + H2O <=> myo-Inositol + Orthophosphate (R01186, EC 3.1.3.25). Catalysed by myo-inositol-1(or 4)-monophosphatase: suhB.
